MapMan bin: Coenzyme metabolism > iron-sulfur cluster assembly machinery > cytosolic CIA system > assembly phase > scaffold protein (NBP35)
Species: Malus domestica
Database: MapMan bin assignment (PLAZA 5.0)
Identifier: 7.11.3.1.2
Parent bin: Coenzyme metabolism > iron-sulfur cluster assembly machinery > cytosolic CIA system > assembly phase

Genes assigned to this bin (2):
- MD17G1017500
- MD09G1017000
